# Kaladp0092s0159 targets

Organism: Kalanchoe laxiflora
Source: PlantRegMap
Method: promoter scan with the factor's binding motif, no further support

Genes with the motif in their promoter (465):
Kaladp0475s0002, Kaladp0068s0320, Kaladp0003s0036, Kaladp0076s0231, Kaladp1002s0002, Kaladp0059s0283, Kaladp0100s0097, Kaladp0093s0174, Kaladp0081s0308, Kaladp0060s0197, Kaladp0045s0019, Kaladp0095s0350, Kaladp0045s0173, Kaladp0032s0022, Kaladp0048s0960, Kaladp0538s0003, Kaladp0020s0042, Kaladp0033s0138, Kaladp0040s0341, Kaladp0058s0023, Kaladp0050s0240, Kaladp0062s0227, Kaladp0061s0130, Kaladp0081s0026, Kaladp0056s0147,
Kaladp0041s0015, Kaladp0054s0064, Kaladp0071s0438, Kaladp0050s0249, Kaladp0040s0664, Kaladp0964s0018, Kaladp0005s0053, Kaladp0053s0193, Kaladp0002s0019, Kaladp0095s0386, Kaladp0008s0327, Kaladp0011s0311, Kaladp0066s0053, Kaladp0418s0003, Kaladp0046s0163, Kaladp0053s0135, Kaladp0058s0328, Kaladp0011s0701, Kaladp0096s0155, Kaladp0034s0010, Kaladp0008s0167, Kaladp0090s0046, Kaladp0085s0114, Kaladp0047s0083, Kaladp0055s0132,
Kaladp0038s0139, Kaladp0036s0104, Kaladp0015s0057, Kaladp0079s0055, Kaladp0001s0321, Kaladp0001s0190, Kaladp0024s0043, Kaladp0087s0183, Kaladp0039s0459, Kaladp0082s0051, Kaladp0032s0056, Kaladp0878s0012, Kaladp0036s0015, Kaladp0018s0002, Kaladp0055s0536, Kaladp0442s0006, Kaladp0192s0012, Kaladp0011s0366, Kaladp0040s0628, Kaladp0001s0265, Kaladp0032s0399, Kaladp0093s0061, Kaladp0033s0147, Kaladp0008s0320, Kaladp0070s0016,
Kaladp1221s0028, Kaladp0192s0010, Kaladp0266s0005, Kaladp0095s0154, Kaladp0059s0214, Kaladp0033s0327, Kaladp0102s0071, Kaladp0067s0170, Kaladp1222s0085, Kaladp0080s0127, Kaladp0098s0060, Kaladp0010s0011, Kaladp0019s0106, Kaladp0082s0186, Kaladp0674s0192, Kaladp0032s0299, Kaladp0037s0426, Kaladp0457s0006, Kaladp0955s0003, Kaladp0078s0006, Kaladp0058s0340, Kaladp0088s0058, Kaladp0032s0132, Kaladp0045s0426, Kaladp0045s0162,
Kaladp0101s0320, Kaladp0059s0217, Kaladp0079s0126, Kaladp0808s0002, Kaladp0059s0257, Kaladp0039s0487, Kaladp0024s0704, Kaladp0068s0272, Kaladp0045s0168, Kaladp0010s0125, Kaladp0351s0002, Kaladp0039s0500, Kaladp0020s0164, Kaladp0048s0788, Kaladp0081s0310, Kaladp0060s0227, Kaladp0024s0761, Kaladp0014s0033, Kaladp0011s0264, Kaladp0062s0021, Kaladp0055s0304, Kaladp0008s0498, Kaladp0042s0383, Kaladp0101s0172, Kaladp0268s0001,
Kaladp0016s0052, Kaladp0050s0106, Kaladp0095s0410, Kaladp0048s0157, Kaladp0015s0056, Kaladp0034s0121, Kaladp0047s0042, Kaladp0018s0020, Kaladp0030s0055, Kaladp0008s0034, Kaladp0095s0535, Kaladp0078s0030, Kaladp0039s0762, Kaladp0024s0787, Kaladp0809s0106, Kaladp0008s0647, Kaladp0068s0328, Kaladp0075s0016, Kaladp0081s0217, Kaladp0033s0158, Kaladp0013s0028, Kaladp0008s0736, Kaladp0055s0164, Kaladp0045s0264, Kaladp0048s0943,
Kaladp0081s0053, Kaladp0582s0001, Kaladp0011s0514, Kaladp0062s0237, Kaladp0036s0259, Kaladp0001s0313, Kaladp0011s0544, Kaladp0092s0034, Kaladp0027s0012, Kaladp0042s0056, Kaladp0011s0598, Kaladp0023s0042, Kaladp0008s0016, Kaladp0040s0534, Kaladp0067s0210, Kaladp0674s0056, Kaladp0095s0315, Kaladp0095s0486, Kaladp0040s0703, Kaladp0095s0300, Kaladp0872s0016, Kaladp0039s0009, Kaladp0047s0271, Kaladp0089s0132, Kaladp0488s0021,
Kaladp0040s0638, Kaladp0840s0034, Kaladp0101s0171, Kaladp0964s0011, Kaladp0024s0853, Kaladp0043s0222, Kaladp0011s1205, Kaladp0010s0133, Kaladp0064s0083, Kaladp0046s0257, Kaladp0674s0061, Kaladp1071s0017, Kaladp0001s0016, Kaladp0030s0019, Kaladp0045s0012, Kaladp0016s0373, Kaladp0648s0002, Kaladp0046s0201, Kaladp0082s0103, Kaladp0008s0705, Kaladp0006s0107, Kaladp0033s0320, Kaladp0095s0420, Kaladp0006s0075, Kaladp0028s0075,
Kaladp0095s0263, Kaladp0093s0016, Kaladp0101s0109, Kaladp0091s0148, Kaladp0010s0179, Kaladp0036s0250, Kaladp0072s0016, Kaladp0090s0031, Kaladp0087s0042, Kaladp0044s0038, Kaladp0025s0031, Kaladp0060s0226, Kaladp0571s0004, Kaladp0250s0003, Kaladp0032s0311, Kaladp0058s0411, Kaladp0045s0239, Kaladp0090s0045, Kaladp0039s0586, Kaladp0001s0312, Kaladp0087s0094, Kaladp0024s0865, Kaladp0060s0009, Kaladp0081s0371, Kaladp0026s0167,
Kaladp0766s0002, Kaladp0061s0015, Kaladp0001s0176, Kaladp0070s0153, Kaladp0055s0237, Kaladp0067s0268, Kaladp0045s0465, Kaladp0089s0009, Kaladp0040s0421, Kaladp0094s0060, Kaladp0023s0097, Kaladp0062s0083, Kaladp0026s0148, Kaladp0824s0035, Kaladp0033s0215, Kaladp0008s0231, Kaladp0068s0232, Kaladp0024s0241, Kaladp0053s0273, Kaladp0059s0173, Kaladp0032s0168, Kaladp0079s0140, Kaladp0037s0468, Kaladp0058s0395, Kaladp0003s0096,
Kaladp1310s0007, Kaladp0878s0021, Kaladp0024s0803, Kaladp0043s0178, Kaladp0011s0019, Kaladp0013s0036, Kaladp0026s0117, Kaladp0096s0005, Kaladp0011s0692, Kaladp0048s0754, Kaladp1324s0010, Kaladp0395s0026, Kaladp0025s0003, Kaladp0808s0063, Kaladp0066s0059, Kaladp0032s0023, Kaladp0022s0104, Kaladp0050s0244, Kaladp0064s0028, Kaladp0086s0007, Kaladp0053s0297, Kaladp0057s0075, Kaladp0048s0190, Kaladp0028s0006, Kaladp0024s0596,
Kaladp1213s0003, Kaladp0046s0086, Kaladp0011s0223, Kaladp0008s0152, Kaladp0085s0142, Kaladp0071s0389, Kaladp0059s0237, Kaladp0047s0068, Kaladp0049s0065, Kaladp0031s0008, Kaladp0087s0035, Kaladp0039s0344, Kaladp0101s0183, Kaladp0070s0123, Kaladp0058s0168, Kaladp0022s0196, Kaladp0067s0292, Kaladp0081s0296, Kaladp0040s0582, Kaladp0095s0693, Kaladp0043s0290, Kaladp0015s0186, Kaladp0095s0116, Kaladp0095s0136, Kaladp0055s0420,
Kaladp0060s0225, Kaladp0090s0047, Kaladp0008s0020, Kaladp0033s0129, Kaladp0095s0411, Kaladp0067s0258, Kaladp0024s0626, Kaladp0011s0939, Kaladp0053s0658, Kaladp0029s0159, Kaladp0964s0022, Kaladp0053s0523, Kaladp0001s0281, Kaladp0048s0468, Kaladp0050s0250, Kaladp0058s0191, Kaladp0024s0080, Kaladp0089s0060, Kaladp0548s0002, Kaladp0039s0085, Kaladp0089s0050, Kaladp0015s0043, Kaladp0029s0158, Kaladp0012s0009, Kaladp0084s0034,
Kaladp0012s0003, Kaladp0048s0392, Kaladp0024s0727, Kaladp0081s0382, Kaladp0034s0081, Kaladp0062s0160, Kaladp0050s0309, Kaladp0011s0655, Kaladp0058s0204, Kaladp0040s0440, Kaladp0074s0076, Kaladp1006s0022, Kaladp0053s0690, Kaladp0011s1149, Kaladp0024s0993, Kaladp0059s0296, Kaladp0062s0159, Kaladp0067s0130, Kaladp0087s0084, Kaladp0011s1352, Kaladp0071s0339, Kaladp0047s0067, Kaladp0959s0007, Kaladp0046s0252, Kaladp0096s0004,
Kaladp0010s0180, Kaladp0959s0006, Kaladp0011s0830, Kaladp0058s0249, Kaladp0081s0100, Kaladp0040s0268, Kaladp0955s0004, Kaladp0044s0106, Kaladp0002s0040, Kaladp0024s0285, Kaladp0010s0017, Kaladp0091s0122, Kaladp0037s0358, Kaladp0589s0013, Kaladp0026s0018, Kaladp0039s0617, Kaladp0016s0025, Kaladp0058s0647, Kaladp0034s0043, Kaladp0003s0130, Kaladp0039s0057, Kaladp0037s0126, Kaladp0011s0938, Kaladp0045s0014, Kaladp0053s0090,
Kaladp0087s0065, Kaladp0084s0039, Kaladp0102s0108, Kaladp0011s0345, Kaladp0060s0179, Kaladp0018s0044, Kaladp0042s0158, Kaladp0071s0253, Kaladp0022s0126, Kaladp1222s0025, Kaladp0053s0406, Kaladp0095s0089, Kaladp0335s0001, Kaladp0018s0146, Kaladp0054s0043, Kaladp0098s0252, Kaladp0033s0154, Kaladp0395s0005, Kaladp0047s0043, Kaladp0010s0018, Kaladp0006s0040, Kaladp0085s0121, Kaladp0037s0015, Kaladp0001s0098, Kaladp0099s0065,
Kaladp0092s0067, Kaladp0061s0058, Kaladp0055s0255, Kaladp0060s0207, Kaladp0266s0032, Kaladp0074s0023, Kaladp0878s0039, Kaladp1129s0007, Kaladp0001s0051, Kaladp0026s0002, Kaladp0011s0153, Kaladp0053s0022, Kaladp0010s0109, Kaladp0101s0213, Kaladp0024s0871, Kaladp1129s0010, Kaladp0024s0866, Kaladp0167s0008, Kaladp0023s0012, Kaladp0084s0057, Kaladp0070s0049, Kaladp0040s0337, Kaladp0071s0248, Kaladp0026s0140, Kaladp0863s0009,
Kaladp0034s0143, Kaladp0024s0200, Kaladp0040s0235, Kaladp0016s0053, Kaladp0030s0052, Kaladp0081s0350, Kaladp0021s0027, Kaladp0033s0012, Kaladp0024s0435, Kaladp0022s0195, Kaladp0099s0024, Kaladp0167s0002, Kaladp0606s0002, Kaladp0098s0106, Kaladp0095s0023, Kaladp0048s0352, Kaladp0033s0126, Kaladp0084s0071, Kaladp0520s0009, Kaladp0057s0090, Kaladp0048s0940, Kaladp0046s0186, Kaladp0095s0109, Kaladp0048s0102, Kaladp0019s0121,
Kaladp0079s0150, Kaladp0009s0049, Kaladp0040s0733, Kaladp0008s0481, Kaladp0048s0153, Kaladp0029s0129, Kaladp0095s0265, Kaladp0055s0075, Kaladp0423s0004, Kaladp0031s0011, Kaladp0056s0103, Kaladp0095s0519, Kaladp0041s0018, Kaladp0019s0129, Kaladp0024s0625
